Thiamine diphosphate biosynthesis in Microvirga thermotolerans

Class: Cofactor biosynthesis. Proteins placed by automatic annotation (unreviewed entries).

Sub-pathway: thiamine diphosphate from thiamine phosphate
Step 1 of 1: thiamine-phosphate kinase (EC 2.7.4.16). Genes: thiL (GDR74_10330, A0A5P9JUT8)
  thiamine phosphate + ATP = thiamine diphosphate + ADP [RHEA:15913]
